Organism: Eucalyptus grandis
Source: MapMan bin assignment (MapMan 3, Phytozome 201) (part 2 of 2)

Regulation of transcription, continued:
LOC104420668, LOC104426621, LOC104432443, LOC104422646, LOC104432299, LOC104418075, LOC104454449, LOC104448358, EUGRSUZ_E00712, LOC104432765, LOC104419557, LOC104453999, LOC104454673, LOC104437814, EUGRSUZ_F02145, XM_030654661.1, LOC104434907, EUGRSUZ_G00391, LOC104424314, LOC104443932, LOC104418587, EUGRSUZ_H01204, LOC104442241, LOC104438081, LOC104419656,
EUGRSUZ_E00978, EUGRSUZ_H02398, LOC104422165, LOC104444841, LOC104454661, XM_030637764.1, LOC104457305, LOC104442025, LOC104451029, LOC104425152, LOC104457362, EUGRSUZ_I00087, LOC104435920, LOC104448684, LOC104437403, LOC104452185, LOC104436099, EUGRSUZ_G01561, LOC104414502, EUGRSUZ_E02060, LOC104415103, LOC104420531, LOC104446426, LOC104439057, LOC104449887,
EUGRSUZ_B02350, LOC104446417, LOC104443221, EUGRSUZ_I02048, EUGRSUZ_L02403, LOC104456431, LOC104415726, XM_030628060.1, EUGRSUZ_C02391, LOC104449896, LOC104419312, LOC104439083, LOC104417503, LOC104414421, LOC104452868, LOC104454304, LOC104422989, LOC104456860, LOC104421540, LOC104447696, EUGRSUZ_K01775, EUGRSUZ_E03821, EUGRSUZ_L01801, EUGRSUZ_H03872, EUGRSUZ_L02337,
LOC104453091, LOC104437804, LOC104416556, LOC104422373, EUGRSUZ_J00105, EUGRSUZ_F02704, LOC104435578, LOC104444093, LOC104438088, LOC104443071, LOC104419159, LOC104438197, LOC104435028, LOC104438403, LOC104423471, LOC104440620, LOC104450061, LOC104439424, LOC104449235, EUGRSUZ_D00726, LOC104426316, EUGRSUZ_A02526, LOC104415534, XM_030641271.1, LOC104448787,
EUGRSUZ_F01537, LOC104421119, LOC104425598, LOC104436113, LOC104436442, LOC104434101, XM_030647802.1, XM_030627032.1, LOC104438336, LOC104419553, EUGRSUZ_K01927, EUGRSUZ_E03165, LOC104432756, LOC104422671, LOC104424376, EUGRSUZ_L00368, LOC104441771, LOC104445557, LOC120288051, LOC104446951, LOC104425760, EUGRSUZ_G00055, LOC104439969, LOC104454219, LOC104421514,
LOC104456734, LOC104440760, LOC104416633, XM_030636996.1, LOC104438084, LOC104442258, EUGRSUZ_E00932, LOC104453975, XM_030632967.1, LOC104421787, LOC104426952, LOC104422329, LOC104437689, LOC104453531, LOC104443016, LOC104448012, LOC104421425, LOC104415820, LOC104449582, LOC104441434, LOC104416361, LOC104442374, LOC104448204, LOC104427608, LOC104422047,
LOC104434299, LOC104427258, LOC104440181, LOC104418121, LOC104422755, LOC104441846, LOC104449194, EUGRSUZ_L02536, LOC104454900, LOC104422080, LOC104454142, EUGRSUZ_K01787, LOC104443402, LOC104430797, LOC104445532, EUGRSUZ_L03694, LOC104415313, EUGRSUZ_J01777, LOC104418232, EUGRSUZ_L03337, LOC104426820, LOC104443662, LOC104421532, LOC104453968, LOC104453223,
LOC104456383, LOC104455517, LOC104436440, XM_030653100.1, LOC104415674, LOC104445940, EUGRSUZ_L00737, EUGRSUZ_L02501, LOC104438914, LOC104444006, LOC104436816, EUGRSUZ_L00494, LOC104456904, LOC104418792, EUGRSUZ_H02048, LOC104415431, LOC104433610, LOC104454400, LOC104442998, EUGRSUZ_K00434, LOC104420989, LOC104435561, LOC104442789, LOC104437762, XM_030628506.1,
EUGRSUZ_F00079, LOC104453473, XM_030644481.1, LOC104436381, EUGRSUZ_L00806, LOC104422935, LOC104442396, EUGRSUZ_D02001, LOC104425472, EUGRSUZ_H03489, LOC104442235, EUGRSUZ_D00972, EUGRSUZ_G02751, LOC104438615, EUGRSUZ_K03476, LOC104418440, LOC104424623, LOC104415665, LOC104432713, LOC104456713, LOC104427686, LOC104441491, LOC104447095, EUGRSUZ_D01346, LOC104455619,
LOC104450995, LOC104449599, LOC104441506, LOC104452186, LOC104418343, LOC104425370, LOC104442814, XM_030654844.1, LOC104454653, LOC104424927, LOC104456109, LOC104457111, LOC104432714, LOC104441964, LOC104424659, EUGRSUZ_E02039, LOC104457276, LOC104415664, LOC104453357, LOC104450058, EUGRSUZ_E00542, LOC104443640, EUGRSUZ_A00307, LOC104454198, LOC104451810,
EUGRSUZ_L00362, EUGRSUZ_L03643, LOC104456856, EUGRSUZ_L01789, LOC104442321, LOC104434374, LOC104434780, EUGRSUZ_F02162, EUGRSUZ_H04930, XM_030626018.1, LOC104450447, EUGRSUZ_C02135, LOC104424332, LOC104444491, LOC104419442, XM_030640245.1, LOC104437928, LOC104419103, EUGRSUZ_E02244, LOC104454181, LOC104432761, LOC104449179, LOC104437815, LOC104418369, LOC104417050,
LOC104455787, LOC104456297, LOC104449760, LOC120288363, LOC104448956, LOC104453801, LOC104427759, LOC104436618, LOC104449064, LOC104415430, LOC104450640, LOC104448388, LOC104455713, LOC104430037, LOC104446336, LOC104443564, LOC104446429, LOC104426603, LOC104424773, LOC104426023, LOC104446572, LOC120286891, LOC104440784, LOC104442539, LOC104453084,
LOC104440704, LOC104444905, LOC104422708, LOC104432760, LOC104420521, LOC104449152, LOC104418377, LOC104415085, LOC104422183, LOC104437026, LOC104453821, EUGRSUZ_C02487, LOC104435901, LOC104426461, EUGRSUZ_K03196, EUGRSUZ_A00772, LOC104424353, LOC104444813, LOC104455746, LOC104439484, EUGRSUZ_E02490, LOC104446415, LOC104433372, LOC104453232, LOC104432720,
LOC104415175, LOC104453096, EUGRSUZ_L03188, LOC104436489, LOC104448442, EUGRSUZ_K01384, LOC104426236, LOC104457220, LOC104419757, LOC104419468, EUGRSUZ_J01344, LOC104443834, LOC104426457, LOC104432892, XM_030624257.1, LOC104433698, LOC104434049, LOC104442152, EUGRSUZ_L03532, LOC104418415, LOC104426400, LOC104424035, LOC104421958, LOC104421602, LOC104423038,
LOC104456069, LOC104453813, LOC104436527, LOC104450270, EUGRSUZ_H01429, EUGRSUZ_H01461, LOC104419309, EUGRSUZ_E02046, LOC104432848, LOC104436529, LOC104441841, LOC104421494, LOC104432743, LOC104452156, LOC104440626, EUGRSUZ_G03188, LOC104435890, LOC104422551, LOC104435647, LOC104426660, LOC104416534, LOC104456538, LOC104421959, LOC104434135, LOC104453087,
LOC104449366, LOC104434329, LOC104449309, LOC104437927, LOC104446416, LOC104423711, LOC104423121, LOC104453879, LOC104454562, XM_030624119.1, LOC104419441, LOC104454203, EUGRSUZ_E04246, LOC104449151, LOC104447748, LOC104453338, LOC104456720, EUGRSUZ_F03526, LOC104455378, LOC104445360, LOC104415356, LOC104451818, LOC104442571, XM_030632460.1, LOC104433344,
LOC104421157, LOC104423355, LOC104439239, LOC104415061, LOC104447761, LOC104438540, XM_030639722.1, LOC104418541, LOC104442276, LOC104433351, XM_030635840.1, EUGRSUZ_A02065, LOC104425075, LOC104439453, EUGRSUZ_I01213, EUGRSUZ_I00204, LOC104418139, LOC104456756, LOC104419745, EUGRSUZ_J01636, EUGRSUZ_G00268, LOC104424621, LOC104433864, EUGRSUZ_J00659, LOC104449937,
LOC120295620, XM_030639063.1, LOC104415536, LOC104424949, LOC104421912, LOC104414672, LOC104433298, LOC104450619, LOC104449751, LOC104434364, XM_030632793.1, LOC104443525, LOC104446025, LOC104445025, LOC104419249, LOC104449181, LOC104442115, LOC104442131, LOC104443780, LOC104426017, EUGRSUZ_F04044, LOC104449724, LOC104423714, LOC104436946, LOC104454318,
LOC104422106, LOC104445786, LOC104439742, EUGRSUZ_F03222, LOC104452607, EUGRSUZ_C02545, LOC104456366, XM_030650731.1, LOC104450204, EUGRSUZ_B02167, LOC104449163, LOC104414080, LOC104453364, LOC104426274, LOC104443725, XM_030652258.1, XM_030651385.1, EUGRSUZ_A00580, XM_030637497.1, LOC104422905, EUGRSUZ_L01442, LOC104421488, XM_030653717.1, LOC104428007, EUGRSUZ_E02053,
LOC104444343, XM_030653734.1, LOC104436531, LOC104421601, LOC104434276, EUGRSUZ_E04364, LOC104430512, LOC104449701, LOC104424413, LOC104426365, LOC104449746, LOC104436343, LOC104449675, LOC104425850, LOC104449310, LOC104442044, LOC104444009, LOC104454425, EUGRSUZ_J01690, LOC104452955, LOC104423209, LOC104421142, EUGRSUZ_A00769, LOC104457394, LOC104454713,
LOC104454905, LOC104446514, LOC104452738, EUGRSUZ_J01042, LOC104449920, XM_030625269.1, LOC104424751, LOC104432766, LOC104416089, LOC104449080, LOC104435591, LOC104419868, LOC104441305, LOC104446171, XM_030633909.1, LOC104448337, LOC104436997, LOC104445990, LOC104456504, EUGRSUZ_B04027, LOC104419058, LOC104425581, LOC104442043, LOC104449708, LOC104443428,
LOC104450998, LOC104426814, XM_030637488.1, EUGRSUZ_B02342, LOC104441713, LOC104449747, LOC104453930, LOC104418869, LOC104438364, LOC104436342, LOC104425373, EUGRSUZ_A00483, EUGRSUZ_L02616, LOC104433585, LOC104424397, LOC104449283, LOC104435899, LOC104433724, LOC104426425, LOC104442694, EUGRSUZ_C02534, XM_030625120.1, LOC104422514, LOC104424454, LOC104422741,
LOC104420893, LOC104449501, LOC104442090, EUGRSUZ_I00119, EUGRSUZ_I01518, EUGRSUZ_J00575, LOC104417982, LOC104425570, LOC104421301, EUGRSUZ_E02013, LOC104456681, LOC104453714, LOC104435840, EUGRSUZ_C00169, LOC104448185, XM_030622271.1, LOC104449135, LOC104415216, LOC104437856, LOC104420971, LOC104454993, LOC104445001, EUGRSUZ_K00030, LOC104417256, EUGRSUZ_D02427,
LOC104453244, LOC104444534, LOC104436327, LOC104419410, LOC104440981, EUGRSUZ_E02754, LOC104426198, EUGRSUZ_L02060, XM_030635820.1, LOC104453841, LOC104442540, EUGRSUZ_B02117, LOC104434046, LOC104439635, LOC104441675, LOC104437555, LOC104415786, LOC104438737, LOC104457006, EUGRSUZ_H03784, LOC104439509, LOC104433420, LOC104426176, LOC104441811, LOC104420642,
EUGRSUZ_G01376, LOC104417597, LOC104422686, LOC104421217, LOC104422734, LOC104418653, LOC104435320, LOC104418851, LOC104449316, LOC104415883, LOC104442217, LOC104445828, LOC104415784, LOC104436319, EUGRSUZ_K00200, LOC104457258, EUGRSUZ_K00001, XM_030647362.1, LOC104433647, LOC104449440, EUGRSUZ_A00517, XM_030635214.1, LOC104453915, EUGRSUZ_K00822, XM_030625781.1,
LOC104450834, LOC104432935, LOC104421670, LOC104442016, LOC104433285, LOC104448818, LOC104442716, LOC104418684, LOC104450495, LOC104429444, LOC104454490, LOC104422046, LOC104421251, LOC104434038, LOC104415790, LOC104442635, LOC104418478, LOC104421695, LOC104419178, EUGRSUZ_L01474, LOC104450997, LOC104414572, LOC104454300, LOC104437780, LOC104427447,
EUGRSUZ_E02054, LOC104445266, LOC104444969, LOC104421594, LOC104415432, EUGRSUZ_L01338, LOC104418258, LOC104445269, LOC104424401, LOC104438997, LOC104426951, LOC104426536, LOC104438384, LOC104415897, LOC104451931, LOC104421656, EUGRSUZ_E03464, EUGRSUZ_H01010, LOC104416321, LOC104418567, XM_030648438.1, LOC104456678, LOC104453627, EUGRSUZ_L01880, LOC104415725,
LOC104449128, LOC104450290, LOC104443462, LOC104425412, LOC104437081, LOC104456861, LOC104457393, LOC104425901, LOC104434800, LOC104429779, LOC104452684, EUGRSUZ_K01742, EUGRSUZ_E02824, XM_030646007.1, LOC104445359, EUGRSUZ_C00590, EUGRSUZ_L03371, LOC104433780, EUGRSUZ_A00412, LOC104422543, XM_030627024.1, LOC104424887, LOC108956750, LOC104443791, EUGRSUZ_L03169,
EUGRSUZ_F00341, LOC104418118, LOC104452013, EUGRSUZ_J00905, LOC104437303, EUGRSUZ_G01324, LOC104418178, LOC120293732, LOC104452379, LOC104443332, EUGRSUZ_L03029, LOC104445519, LOC104418273, LOC120288155, LOC104422229, LOC104426101, LOC104438083, LOC104414357, EUGRSUZ_L01183, LOC104452001, LOC104422614, EUGRSUZ_C04398, LOC104445858, LOC104421175, EUGRSUZ_K00201,
LOC104450351, LOC104446987, EUGRSUZ_D01760, LOC104452419, EUGRSUZ_H00952, LOC104443576, LOC104432758, LOC104442231, LOC104450005, EUGRSUZ_H04539, LOC104423267, LOC104441628, EUGRSUZ_G01077, LOC104425226, LOC104415845, LOC104449345, LOC104428344, EUGRSUZ_G01377, EUGRSUZ_L02550, LOC104449966, LOC104421545, EUGRSUZ_G01559, LOC104440232, LOC104421439, EUGRSUZ_B02359,
LOC104415114, LOC104424709, EUGRSUZ_K00819, LOC104452591, LOC104424736, LOC104454412, LOC104419869, LOC104423904, LOC104447887, LOC104436602, LOC104415299, LOC104452965, LOC104439159, LOC104424370, LOC104421354, EUGRSUZ_F02725, LOC104449170, LOC104453987, LOC104423945, EUGRSUZ_J00892, EUGRSUZ_D00267, LOC104445321, LOC104426111, LOC104426061, LOC104426464,
LOC104448763, LOC104453101, LOC104443818, LOC104449311, LOC104415849, LOC104421074, LOC104437283, LOC104422630, LOC104455371, LOC104423854, EUGRSUZ_C03146, LOC104432236, LOC104441241, LOC104444075, LOC104452455, LOC104438645, LOC104425727, LOC104414026, LOC104423243, LOC104426249, LOC104443520, LOC104424480, LOC104439267, EUGRSUZ_L01628, EUGRSUZ_K02952,
LOC104414410, LOC104445251, XM_030645164.1, LOC104442445, LOC104425865, LOC104424410, LOC104452736, LOC104450544, EUGRSUZ_K01988, LOC104415042, LOC104419065, LOC104432696, LOC104446425, LOC104427157, EUGRSUZ_E01934, EUGRSUZ_E01937, LOC104450746, XM_030646320.1, LOC104442275, LOC104443463, EUGRSUZ_E03688, EUGRSUZ_K02004, LOC104418983, LOC104418676, EUGRSUZ_B01299,
EUGRSUZ_E04232, LOC104432985, EUGRSUZ_L03052, EUGRSUZ_G01558, LOC104425753, XM_030624376.1, LOC104440901, LOC104433714, LOC104450262, EUGRSUZ_B02949, LOC104424977, LOC104418764, LOC104443711, LOC104420427, LOC108955796, XM_030629019.1, LOC104419316, LOC104422369, LOC104439659, XM_030639508.1, LOC104418187, EUGRSUZ_B01086, LOC104445137, XM_030634489.1, LOC104443511,
LOC104454048, LOC104443141, LOC104414366, LOC104414278, LOC104449226, EUGRSUZ_A02821, LOC104442322, LOC104454022, LOC104449227, LOC104433731, LOC104450524, EUGRSUZ_G03191, LOC104453159, LOC104415779, LOC104449607, LOC104440641, XM_030643151.1, XM_030622584.1, LOC104419675, LOC104421045, EUGRSUZ_K02841, LOC104424803, LOC104454587, LOC104449143, LOC104447873,
LOC104436260, LOC104418763, LOC104453667, EUGRSUZ_D02074, LOC104421692, LOC104441827, EUGRSUZ_E02827, LOC104435954, LOC104453845, EUGRSUZ_J00421, LOC104417107, LOC104423449, LOC104435996, LOC104433773, LOC104441725, EGM2, EUGRSUZ_F04317, EUGRSUZ_C03441, EUGRSUZ_J01466, LOC104425308, LOC104450768, XM_030639824.1, LOC104423134, EUGRSUZ_I01846, XM_030644009.1,
LOC104425311, LOC104443380, LOC104449589, LOC104441636, EUGRSUZ_K00263, EUGRSUZ_L01331, LOC104432725, LOC104456384, LOC104448222, LOC104442369, EUGRSUZ_F00655, LOC104420242, LOC104445780, LOC104438093, EUGRSUZ_A02579, EUGRSUZ_H04750, LOC104438582, LOC104444435, LOC104448947, EUGRSUZ_B03516, LOC104423076, LOC104443140, EUGRSUZ_J01578, LOC104433716, LOC104438609,
LOC104443496, EUGRSUZ_B01369, LOC104419452, EUGRSUZ_K00202, EUGRSUZ_J03007, LOC104447367, LOC104443235, LOC104427894, EUGRSUZ_B03515, LOC104426476, LOC104441774, LOC104421757, LOC104433400, LOC104432592, LOC104454907, LOC104448720, EUGRSUZ_I00022, LOC104452258, LOC104454543, LOC104426194, EUGRSUZ_L03758, XM_030655361.1, LOC104426201, LOC104422485, LOC104437099,
EUGRSUZ_H02901, LOC104438998, LOC104421639, LOC104437383, LOC104420096, LOC104422134, LOC104450589, LOC104437598, LOC104449072, EUGRSUZ_E02047, LOC104448851, EUGRSUZ_H00801, LOC104454467, LOC104422992, LOC104446983, LOC104443647, LOC104423916, LOC104453609, LOC104445824, LOC104436535, LOC104425607, LOC104454902, LOC104443387, LOC104414090, LOC104436664,
LOC104424559, EUGRSUZ_E00528, LOC104443542, EUGRSUZ_H03381, EUGRSUZ_E03502, LOC104426120, EUGRSUZ_L00520, LOC104440759, EUGRSUZ_F01535, LOC104423328, LOC104435350, EUGRSUZ_C02481, LOC104432849, LOC104420978, LOC104425786, LOC104449385, XM_030638583.1, LOC104448959, LOC104419830, LOC104425052, LOC104415109, LOC104451724, LOC104450324, LOC104438318, LOC104446418,
LOC104454274, LOC104432852, LOC104418574, LOC104454174, XM_030630551.1, LOC104456650, LOC104438399, LOC104434356, EUGRSUZ_A00584, LOC104419666, EUGRSUZ_L02867, EUGRSUZ_J00316, LOC104450006, LOC104415567, LOC104452612, LOC104456098, LOC104447525, LOC104441220, LOC104421348, LOC104426238, LOC104418877, LOC104443555, LOC104440989, LOC104426826, LOC104456951,
LOC104436458, LOC104440823, LOC104450965, LOC104449822, LOC104425955, LOC104454369, LOC104436224, LOC104417216, LOC104425067, EUGRSUZ_J02613, LOC104420612, LOC104448801, EUGRSUZ_I00024, LOC104448727, LOC104419787, EUGRSUZ_L01929, LOC104423906, LOC104453920, EUGRSUZ_D00109, LOC104446387, XM_030648161.1, LOC104455622, LOC104419427, LOC104418331, LOC104450276,
LOC104421921, LOC104419258, LOC104414169, LOC104453969, LOC104446968, LOC104444384, LOC104423083, LOC104453940, LOC104446309, LOC104432768, LOC104419187, LOC104441937, LOC104420974, LOC104450201, LOC104455451, LOC104420351, LOC104448994, LOC104440966, LOC104440056, LOC104419278, LOC104434196, LOC104443214, XM_030636409.1, LOC104418860, XM_030622450.1,
LOC104439048, LOC104449338, LOC104419520, LOC104423477, LOC104448153, XM_030626920.1, LOC104434577, EUGRSUZ_K01822, LOC104457040, LOC104454237, LOC104449037, LOC104432759, LOC104415026, EUGRSUZ_D00053, LOC104442190, LOC104418181, EUGRSUZ_A00563, EUGRSUZ_A01231, EUGRSUZ_J02194, LOC104436500, EUGRSUZ_E04373, LOC104433680, LOC104441842, EUGRSUZ_I01576, LOC104451646,
LOC104450884, EUGRSUZ_K03414, LOC104448081, LOC104450321, LOC104416928, LOC104422487, LOC104449427, LOC104421807, XM_030634858.1, EUGRSUZ_C01653, LOC104454908, LOC104438103, LOC104438169, LOC104418194, LOC104415895, LOC104421158, EUGRSUZ_G03130, LOC104455707, LOC104434029, LOC104424974, LOC104444412, LOC104450160, XM_030628504.1, LOC104454085, LOC104443497,
LOC104417010, EUGRSUZ_L00277, LOC104442098, ZFP7, LOC104438418, LOC104429840, LOC104450012, LOC104420962, EUGRSUZ_J02899, LOC104432511, XM_030642641.1, LOC104450883, XM_030634608.1, LOC104446164, LOC104439721, LOC104442045, LOC104423586, LOC104421874, LOC104441054, LOC104424612, XM_030651358.1, EUGRSUZ_K00197, EUGRSUZ_K00839, LOC104416320, LOC104449126,
LOC104425198, EUGRSUZ_B02330, LOC104415107, LOC104432303, LOC104450288, LOC104453210, LOC104426036, LOC104419861, XM_030653531.1, LOC104440172, LOC104446168, EUGRSUZ_K01037, EUGRSUZ_E02044, LOC104450862, LOC104427770, LOC104448015, LOC104453652, LOC104427946, LOC104422824, LOC104414676, LOC104434287, XM_030624066.1, LOC104453406, LOC104452015, LOC104443957,
LOC104418881, EUGRSUZ_L02104, EUGRSUZ_G01930, LOC104426147, LOC104437265, LOC104426604, EUGRSUZ_L01627, LOC104440911, LOC104441498, LOC104447441, LOC104453966, LOC104422670, LOC104453640, XM_030651642.1, EUGRSUZ_K00122, EUGRSUZ_H00109, LOC104447770, EUGRSUZ_L02193, LOC104420493, EUGRSUZ_L00754, LOC104425372, LOC104435758, EUGRSUZ_J02392, EUGRSUZ_G02345, LOC104443982,
LOC104421453, LOC104443601, LOC104446345, LOC104422542, EUGRSUZ_K00844, LOC104444449, LOC104450356, LOC104452409, LOC104441682, LOC104445267, LOC104436817, LOC104423701, LOC104437846, LOC104444681, EUGRSUZ_E02056, LOC104421542, LOC104454719, LOC104448187, LOC104433302, LOC104442135, LOC104442274, LOC104419702, LOC104446340, LOC104417115, LOC104418499,
EUGRSUZ_A02823, LOC104445074, LOC104416357, LOC104424819, LOC104447797, LOC104437399, LOC104427803, XM_030636260.1, LOC104456350, LOC104420396, LOC104450623, LOC104444011, LOC104456025, LOC104439811, EUGRSUZ_C03456, LOC104448383, LOC104450237, LOC104449983, LOC104429585, LOC104447815, LOC104442086, LOC104423912, LOC104422737, LOC104423702, LOC104442415,
EUGRSUZ_C03134, XM_030634428.1, LOC104441147, LOC104455565, EUGRSUZ_K00860, EUGRSUZ_K00818, LOC104449272, EUGRSUZ_E03070, LOC104450054, XM_030653783.1, LOC104448923, LOC104426104, XM_030630604.1, EUGRSUZ_K00810, LOC104432534, LOC104416934, LOC104415276, LOC104421181, LOC104436630, LOC104421176, LOC104415237, LOC104455936, LOC104414395, LOC104423584, XM_030627330.1,
LOC104421417, EUGRSUZ_F01539, LOC104415429, LOC104449076, EUGRSUZ_C00602, LOC104443967, LOC104453423, EUGRSUZ_E02045, LOC104448964, LOC104419057, LOC104425958, XM_030628329.1, LOC104443331, LOC104425974, LOC104453923, LOC104440118

Binding (174):
LOC104452934 LOC104420880 LOC104437550 LOC104421896 LOC104428297 LOC104422415 LOC104415366 LOC104449107 LOC104441825 EUGRSUZ_J02246 EUGRSUZ_H00411 LOC104422753 LOC104454114 LOC104448962 EUGRSUZ_B01706 LOC104426053 EUGRSUZ_E00244 LOC104449150 LOC104453230 LOC104454343 XM_030640433.1 LOC104419421 LOC104456163 LOC104418174 LOC104450015
LOC104456836 LOC104456077 LOC104421762 LOC104441354 EUGRSUZ_L00175 LOC104422133 LOC104457106 LOC104419555 LOC104416317 LOC104448673 EUGRSUZ_K02986 LOC104444214 LOC104433917 LOC104437325 EUGRSUZ_L00288 EUGRSUZ_I00288 LOC104453556 LOC104418975 XM_030644532.1 LOC104445064 LOC104424522 LOC104422162 LOC104443518 LOC104415488 LOC104422215
LOC104444474 LOC104418859 LOC104445614 XM_030631628.1 LOC104449611 LOC104422807 LOC104446877 LOC104426217 XM_030633452.1 EUGRSUZ_L01440 EUGRSUZ_G00757 LOC104456264 LOC104433728 LOC104436394 LOC104417556 LOC104449795 LOC104448524 EUGRSUZ_L03666 XM_030631892.1 EUGRSUZ_H00412 EUGRSUZ_K02361 LOC104449238 LOC104455623 LOC104442032 LOC104437365
EUGRSUZ_J02729 LOC104437284 EUGRSUZ_H00136 LOC104425068 LOC104428313 LOC104437350 EUGRSUZ_L03635 LOC104456667 EUGRSUZ_L02381 LOC104436103 LOC104447940 LOC104444117 LOC104440611 EUGRSUZ_L00478 LOC104443986 EUGRSUZ_L00037 EUGRSUZ_B02503 LOC104438013 XM_030642747.1 LOC104421760 EUGRSUZ_F02155 XM_030651550.1 LOC104450422 LOC104452762 LOC104422005
LOC104455868 LOC104454270 LOC104450347 LOC104433957 LOC104421936 LOC104432655 LOC104420012 LOC104456263 LOC104425284 LOC104422861 XM_030626325.1 LOC104423590 LOC104432922 LOC104443099 LOC104425042 LOC104444847 LOC104418661 XM_030640897.1 XM_030633397.1 LOC104419671 LOC104449965 LOC104448159 EUGRSUZ_L00316 LOC104426380 LOC104419231
LOC104452810 LOC104450475 LOC104435742 LOC104414719 LOC104454002 LOC104432755 LOC104454137 EUGRSUZ_C01102 EUGRSUZ_L00295 EUGRSUZ_J02768 XM_030644096.1 LOC104423013 LOC104417355 LOC104438412 EUGRSUZ_B01707 LOC104426379 LOC104456265 LOC104441951 EUGRSUZ_L01383 LOC104441828 EUGRSUZ_J02749 LOC104440791 LOC104422507 LOC104416059 LOC104420429
LOC104418214 LOC104424550 LOC104420557 LOC104456006 XM_030633526.1 LOC104435058 LOC104436446 XM_030644097.1 LOC104432654 LOC104422208 LOC104422194 LOC104424274 XM_030624432.1 EUGRSUZ_J03093 LOC104450741 LOC104450080 LOC104422508 XM_030634701.1 LOC104416961 XM_030650812.1 LOC104442397 LOC104422836 LOC104436324 LOC104424662

Subgroup 5 (1):
- monomethylphosphate

MapMan bin: RNA
Identifier: 27
Child terms with annotated genes: RNA > processing (357); RNA > transcription (100); RNA > regulation of transcription (2291); RNA > RNA binding (174); RNA (1)
